Pathway: Mycolic acid biosynthesis - Proteiniphilum propionicum
KEGG pathway proj00074
Organism: Proteiniphilum propionicum (Prokaryotes > Bacteria > Bacteroidota > Proteiniphilum)
Projected from a reference pathway through KEGG orthologs, so not all of it need apply to this organism.
Only part of this genome's gene assignments is listed here.
Class: Metabolism > Lipid metabolism

Reactions:
- Malonyl-CoA + Acyl-carrier protein => Malonyl-[acyl-carrier protein]. Malonyl-CoA + Acyl-carrier protein <=> CoA + Malonyl-[acyl-carrier protein] (R01626, EC 2.3.1.39). Catalysed by [acyl-carrier-protein] S-malonyltransferase: fabD (KDN43_10035).
